# Acylcarnitine 5-Methylhenicosanoylcarnitine (SMP0123739, PW125195)

Organism: Homo sapiens
Category: Metabolite Pathway / Metabolic

## Description
5-Methylhenicosanoylcarnitine is an acylcarnitine. The general role of acylcarnitines is to transport acyl-groups, organic acids and fatty acids, from the cytoplasm into the mitochondria so that they can be broken down to produce energy. As part of this process, 5-methylhenicosanoic acid is first transported into the cell via the long-chain fatty acid transport protein 1 (FATP1). Once inside the cell it undergoes a reaction to form an acyl-CoA derivative called 5-methylhenicosanoyl-CoA. This reaction is facilitated by the long-chain fatty-acid CoA ligase 1 protein, which adds a CoA moiety to appropriate acyl groups. Many acyl-CoA groups will then further react with other zwitterionic compounds such as carnitine (to form acylcarnitines) and amino acids (to form acyl amides). The carnitine needed to form acylcarnitines inside the cell is transported into the cell by the organic cation/carnitine transporter 2. In forming an acylcarnitine derivative, 5-methylhenicosanoyl-CoA reacts with L-carnitine to form 5-methylhenicosanoylcarnitine. This reaction is catalyzed by carnitine O-palmitoyltransferase. This enzyme resides in the mitochondrial outer membrane. While this reaction takes place, the 5-methylhenicosanoylcarnitine is moved into the mitochondrial intermembrane space. Following the reaction, the newly synthesized acylcarnitine is transported into the mitochondrial matrix by a mitochondrial carnitine/acylcarnitine carrier protein found in the mitochondrial inner membrane. Once in the matrix, 5-methylhenicosanoylcarnitine can react with the carnitine O-palmitoyltransferase 2 enzyme found in the mitochondrial inner membrane to once again form 5-methylhenicosanoyl-CoA and L-carnitine. 5-Methylhenicosanoyl-CoA then enters into the mitochondrial beta-oxidation pathway to form aceytl-CoA. Acetyl-CoA can go on to enter the TCA cycle, or it can react with L-carnitine to form L-acetylcarnitine in a reaction catalyzed by Carnitine O-acetyltransferase. This reaction can occur in both directions, and L-acetylcarnitine and CoA can react to form acetyl-CoA and L-carnitine in certain circumstances. Finally, acetyl-CoA in the cytosol can be catalyzed by acetyl-CoA carboxylase 1 to form malonyl-CoA, which inhibits the action of carnitine O-palmitoyltransferase 1, thereby preventing 5-methylhenicosanoylcarnitine from forming and thereby preventing it from being transported into the mitochondria.

## Reactions among these elements
1. Malonyl-CoA => Acetyl-CoA + Carbon dioxide; catalyst: Malonyl-CoA decarboxylase, mitochondrial (MLYCD)
2. Acetyl-CoA + L-Carnitine <=> L-Acetylcarnitine + Coenzyme A; catalyst: Carnitine O-acetyltransferase (CRAT)
3. L-Acetylcarnitine + L-Carnitine => Acetyl-CoA + Coenzyme A; catalyst: Carnitine O-acetyltransferase (CRAT)
4. Acetyl-CoA => Malonyl-CoA; catalyst: Acetyl-CoA carboxylase 1 (ACACA)

## Proteins
Carnitine O-palmitoyltransferase 1, liver isoform (CPT1A, P50416); Long-chain fatty acid transport protein 1 (SLC27A1, Q6PCB7); Mitochondrial carnitine/acylcarnitine carrier protein (SLC25A20, O43772); Long-chain-fatty-acid--CoA ligase 1 (ACSL1, P33121); Acetyl-CoA carboxylase 1 (ACACA, Q13085); Malonyl-CoA decarboxylase, mitochondrial (MLYCD, O95822); Carnitine O-palmitoyltransferase 2, mitochondrial (CPT2, P23786); Carnitine O-acetyltransferase (CRAT, P43155); Transporter

## Genes in the diagram
SLC22A5

## Compounds and other labels in the diagram
Acetyl-CoA; Adenosine monophosphate; Adenosine triphosphate; Biotin; Carbon dioxide; Coenzyme A; Fatty Acids; L-Acetylcarnitine; L-Carnitine; Magnesium; Malonyl-CoA; Manganese; Pyrophosphate

## References
PMID 1607358, PMID 8584017, PMID 14702039, PMID 12189492, PMID 7892212